Lipoprotein biosynthesis (diacylglyceryl transfer) in Brucella grignonensis

Class: Protein modification. Proteins placed by automatic annotation (unreviewed entries).

Member: phosphatidylglycerol--prolipoprotein diacylglyceryl transferase (EC 2.5.1.145). Genes: lgt (CEV33_0572, A0A256FG09)
  L-cysteinyl-[prolipoprotein] + a 1,2-diacyl-sn-glycero-3-phospho-(1'-sn-glycerol) = an S-1,2-diacyl-sn-glyceryl-L-cysteinyl-[prolipoprotein] + sn-glycerol 1-phosphate + H(+) [RHEA:56712]
